Regulon: 488929 targets
Species: Arabidopsis lyrata
Database: PlantRegMap
Method: promoter scan with the factor's binding motif, no further support

Genes with the motif in their promoter (2247):
311385, 311407, 311482, 311676, 312036, 312221, 312551, 312565, 312638, 312706, 313201, 313386, 313461, 313907, 313911, 314186, 314188, 314252, 314259, 314357, 314421, 314636, 314716, 314795, 314911,
314946, 314948, 315031, 315176, 315221, 315228, 315436, 315468, 315689, 315881, 315978, 316160, 316417, 316513, 316589, 316679, 316741, 316754, 316771, 316920, 316923, 317104, 317308, 317476, 317484,
317994, 318019, 318028, 318289, 318360, 318430, 318465, 318490, 318572, 318670, 318673, 318692, 318714, 318838, 319027, 319286, 319309, 319343, 319526, 319536, 319546, 319549, 319606, 319654, 319696,
319889, 319944, 320270, 320274, 320279, 320377, 320379, 320428, 320708, 321210, 321648, 321802, 321803, 321975, 322062, 322132, 322168, 322202, 322367, 322437, 322459, 322556, 322564, 322682, 322874,
323059, 323077, 323132, 323150, 323241, 323349, 323436, 323545, 323716, 323737, 324194, 324227, 324326, 324343, 324444, 324483, 324506, 324546, 324619, 324620, 324760, 324761, 324777, 325049, 325092,
325169, 325233, 325645, 325696, 326041, 326139, 326484, 327082, 327213, 327291, 327335, 327516, 327595, 327813, 327935, 328116, 328155, 328350, 328551, 328625, 328673, 328837, 328905, 329014, 329150,
329616, 330295, 330382, 330455, 330566, 330871, 331140, 331445, 331546, 331617, 331707, 331872, 331925, 332020, 332294, 332862, 332982, 332990, 333020, 333079, 333104, 333215, 333229, 333455, 333714,
333928, 334090, 334100, 334176, 334500, 334563, 334636, 334683, 334713, 334946, 335174, 335308, 335411, 335523, 335524, 336003, 336095, 336145, 336147, 336460, 336483, 336644, 337039, 337119, 337140,
337708, 338295, 338900, 338977, 339396, 339925, 340150, 340509, 340556, 340580, 340627, 340860, 340891, 341017, 341089, 341402, 341612, 341983, 342288, 342507, 342776, 342933, 343233, 343407, 343446,
343514, 343566, 343760, 343769, 343972, 344116, 344169, 344448, 344826, 345344, 345557, 345628, 346068, 346222, 346572, 346658, 346891, 346994, 347189, 347211, 347223, 348825, 349548, 349596, 349631,
350085, 351013, 351139, 351608, 351787, 352353, 352442, 352549, 352812, 353240, 353278, 353505, 353556, 353606, 353719, 353787, 354185, 354635, 355133, 355453, 355547, 355584, 355720, 355743, 356188,
356189, 356449, 356488, 356632, 356827, 356828, 356853, 356864, 357047, 357124, 357219, 357471, 357572, 357601, 357809, 358545, 358673, 359027, 359163, 359313, 359357, 359476, 359729, 470059, 470095,
470139, 470140, 470147, 470207, 470231, 470268, 470302, 470338, 470345, 470351, 470383, 470389, 470401, 470453, 470465, 470494, 470515, 470516, 470539, 470544, 470554, 470633, 470636, 470644, 470661,
470732, 470742, 470808, 470813, 470937, 470966, 470983, 471013, 471067, 471080, 471083, 471133, 471140, 471142, 471166, 471244, 471290, 471293, 471336, 471432, 471456, 471457, 471521, 471561, 471563,
471607, 471661, 471666, 471699, 471741, 471753, 471761, 471787, 471810, 471824, 471852, 471894, 471917, 471935, 471979, 472042, 472054, 472066, 472100, 472101, 472131, 472155, 472158, 472167, 472168,
472171, 472206, 472249, 472290, 472310, 472395, 472419, 472433, 472454, 472471, 472480, 472492, 472499, 472513, 472532, 472550, 472583, 472595, 472716, 472748, 472794, 472829, 472884, 472978, 473025,
473050, 473051, 473169, 473229, 473232, 473234, 473259, 473263, 473286, 473402, 473458, 473479, 473497, 473574, 473593, 473644, 473675, 473681, 473768, 473812, 473823, 473830, 473870, 473892, 473897,
473920, 473927, 473930, 473936, 473945, 473996, 474043, 474050, 474053, 474113, 474212, 474220, 474228, 474241, 474268, 474272, 474332, 474353, 474357, 474430, 474510, 474517, 474531, 474559, 474628,
474658, 474659, 474701, 474726, 474752, 474807, 474815, 474873, 474974, 475028, 475030, 475095, 475105, 475127, 475177, 475187, 475189, 475243, 475253, 475260, 475282, 475298, 475412, 475442, 475449,
475473, 475492, 475527, 475589, 475660, 475696, 475700, 475711, 475772, 475781, 475786, 475798, 475805, 475816, 475818, 475890, 475906, 475958, 475982, 476005, 476043, 476141, 476163, 476194, 476269,
476326, 476340, 476341, 476363, 476385, 476408, 476456, 476497, 476499, 476515, 476549, 476565, 476631, 476637, 476649, 476650, 476684, 476789, 476825, 476826, 476839, 476840, 476892, 476916, 476926,
476937, 477022, 477153, 477163, 477170, 477176, 477178, 477194, 477264, 477329, 477341, 477342, 477345, 477366, 477371, 477403, 477404, 477407, 477431, 477436, 477449, 477457, 477600, 477663, 477682,
477689, 477706, 477758, 477785, 477806, 477807, 477808, 477819, 477820, 477824, 477850, 477859, 477874, 477888, 477922, 477947, 477983, 477994, 478007, 478051, 478060, 478180, 478268, 478291, 478299,
478301, 478309, 478310, 478316, 478395, 478437, 478446, 478460, 478489, 478500, 478521, 478531, 478632, 478733, 478735, 478737, 478759, 478845, 478882, 478899, 478942, 478943, 478976, 479016, 479051,
479067, 479115, 479117, 479130, 479131, 479137, 479146, 479171, 479191, 479220, 479237, 479249, 479304, 479312, 479334, 479354, 479371, 479372, 479387, 479391, 479405, 479408, 479410, 479420, 479430,
479445, 479456, 479573, 479577, 479578, 479592, 479629, 479675, 479690, 479703, 479712, 479732, 479754, 479793, 479794, 479874, 479955, 479968, 479992, 480044, 480056, 480058, 480071, 480104, 480128,
480192, 480213, 480240, 480276, 480280, 480397, 480439, 480473, 480491, 480503, 480522, 480552, 480590, 480621, 480677, 480688, 480727, 480740, 480822, 480862, 480866, 480881, 480909, 480957, 480993,
481068, 481108, 481111, 481172, 481181, 481190, 481270, 481323, 481375, 481400, 481405, 481495, 481500, 481505, 481569, 481584, 481593, 481696, 481701, 481702, 481708, 481718, 481771, 481852, 481897,
481935, 481938, 481974, 482023, 482034, 482061, 482124, 482126, 482133, 482233, 482258, 482264, 482268, 482270, 482291, 482294, 482401, 482406, 482407, 482417, 482422, 482458, 482470, 482495, 482518,
482539, 482546, 482579, 482600, 482602, 482603, 482606, 482607, 482625, 482684, 482764, 482767, 482773, 482892, 482894, 482935, 482986, 482988, 483096, 483113, 483147, 483184, 483200, 483226, 483241,
483392, 483401, 483405, 483447, 483451, 483453, 483527, 483546, 483568, 483606, 483645, 483720, 483782, 483835, 483845, 483871, 483964, 483999, 484074, 484093, 484109, 484214, 484240, 484303, 484305,
484335, 484396, 484442, 484465, 484486, 484492, 484554, 484575, 484577, 484586, 484620, 484647, 484681, 484709, 484766, 484774, 484837, 484866, 484893, 484901, 484963, 485016, 485078, 485090, 485094,
485118, 485150, 485165, 485166, 485191, 485224, 485256, 485272, 485285, 485298, 485312, 485350, 485418, 485419, 485496, 485498, 485503, 485539, 485555, 485556, 485602, 485612, 485614, 485662, 485723,
485775, 485785, 485854, 485868, 485881, 485952, 485968, 485973, 486026, 486038, 486103, 486116, 486132, 486134, 486137, 486142, 486143, 486180, 486186, 486190, 486209, 486227, 486231, 486240, 486245,
486315, 486380, 486409, 486450, 486460, 486462, 486477, 486525, 486548, 486560, 486595, 486615, 486700, 486736, 486808, 486857, 486912, 486913, 486966, 487032, 487074, 487079, 487080, 487092, 487124,
487128, 487148, 487167, 487251, 487275, 487303, 487383, 487386, 487407, 487429, 487431, 487448, 487508, 487551, 487587, 487616, 487680, 487697, 487723, 487733, 487770, 487804, 487868, 487882, 487915,
487916, 487939, 487944, 487989, 487992, 487995, 488016, 488030, 488048, 488124, 488133, 488154, 488177, 488188, 488189, 488255, 488258, 488263, 488330, 488346, 488362, 488410, 488435, 488442, 488460,
488508, 488549, 488554, 488555, 488581, 488583, 488595, 488600, 488617, 488635, 488784, 488833, 488871, 488920, 488981, 489110, 489123, 489199, 489214, 489215, 489219, 489258, 489336, 489345, 489360,
489376, 489393, 489433, 489514, 489549, 489561, 489654, 489736, 489756, 489772, 489795, 489841, 489876, 489877, 490024, 490026, 490111, 490126, 490143, 490180, 490201, 490214, 490249, 490251, 490257,
490278, 490346, 490356, 490419, 490443, 490463, 490474, 490475, 490488, 490504, 490520, 490532, 490588, 490589, 490595, 490600, 490694, 490773, 490828, 490876, 490882, 490888, 490909, 490927, 490928,
490932, 490976, 491000, 491019, 491071, 491087, 491090, 491099, 491144, 491165, 491167, 491205, 491237, 491244, 491267, 491296, 491320, 491335, 491347, 491360, 491431, 491433, 491487, 491495, 491505,
491533, 491547, 491551, 491573, 491601, 491604, 491637, 491638, 491654, 491676, 491683, 491691, 491727, 491767, 491794, 491805, 491806, 491825, 491827, 491847, 491864, 491869, 491899, 491996, 492001,
492004, 492076, 492147, 492150, 492225, 492227, 492232, 492250, 492258, 492309, 492366, 492419, 492459, 492480, 492509, 492527, 492625, 492639, 492647, 492664, 492696, 492699, 492718, 492760, 492798,
492876, 492879, 492908, 492943, 492949, 493070, 493118, 493126, 493201, 493295, 493310, 493365, 493377, 493402, 493471, 493493, 493534, 493544, 493562, 493672, 493720, 493744, 493802, 493813, 493820,
493840, 493847, 493852, 493874, 493905, 493908, 493945, 493964, 493979, 493988, 494105, 494136, 494137, 494159, 494166, 494175, 494179, 494186, 494196, 494215, 494224, 494250, 494298, 494309, 494322,
494323, 494325, 494350, 494385, 494408, 494422, 494429, 494436, 494453, 494455, 494502, 494587, 494619, 494632, 494670, 494798, 494831, 494853, 494895, 494961, 494984, 495016, 495037, 495062, 495067,
495104, 495120, 495196, 495199, 495210, 495224, 495229, 495296, 495299, 495315, 495334, 495398, 495421, 495472, 495528, 495551, 495618, 495620, 495632, 495755, 495770, 495779, 495797, 495838, 495977,
495984, 496013, 496033, 496088, 496094, 496141, 496142, 496189, 496192, 496205, 496270, 496278, 496298, 496329, 496360, 496397, 496428, 496456, 496464, 496515, 496519, 496549, 496562, 496600, 496633,
496670, 496707, 496745, 496802, 496813, 496835, 496841, 496849, 496879, 496897, 496910, 496943, 496975, 496986, 497005, 497021, 497027, 497061, 497125, 497154, 497243, 497264, 497270, 497339, 497387,
497408, 497410, 497411, 887358, 887451, 887546, 887552, 887595, 887761, 887783, 887835, 887863, 887884, 888175, 888342, 888757, 888778, 888858, 889155, 889289, 889430, 889656, 889840, 889845, 890114,
890129, 890173, 890182, 890214, 890234, 890357, 890395, 890398, 890447, 890516, 890603, 890648, 890866, 890876, 891008, 891050, 891052, 891068, 891137, 891181, 891247, 891273, 891369, 891439, 891475,
891600, 891912, 892095, 892159, 892227, 892272, 892422, 892543, 892670, 892851, 893233, 893437, 893466, 893505, 893690, 893725, 893806, 893821, 893880, 893977, 894058, 894082, 894258, 894335, 894618,
894891, 895038, 895098, 895113, 895136, 895204, 895208, 895283, 895318, 895387, 895551, 895772, 895852, 895867, 895964, 896008, 896262, 896265, 896477, 896698, 896724, 896790, 896806, 896827, 896873,
896904, 896917, 896948, 896962, 896965, 896989, 896994, 897001, 897003, 897008, 897135, 897146, 897179, 897208, 897261, 897634, 897712, 897770, 898078, 898156, 898261, 898329, 898532, 898689, 899102,
899193, 899272, 899338, 899513, 899521, 899595, 899647, 899869, 899984, 900028, 900187, 900188, 900451, 900464, 900505, 900581, 900676, 900682, 900758, 900883, 900935, 900951, 900998, 901133, 901152,
901298, 901700, 901770, 901830, 901916, 901939, 901997, 902008, 902143, 902156, 902231, 902301, 902342, 902409, 902899, 903004, 903082, 903098, 903443, 903543, 903793, 903840, 904462, 904738, 905006,
905056, 905062, 905572, 905623, 905663, 905826, 905913, 906054, 906074, 906113, 906116, 906165, 906179, 906244, 906449, 906459, 906489, 906606, 906646, 906772, 906831, 906917, 906988, 907017, 907025,
907077, 907131, 907221, 907271, 907286, 907291, 907410, 907487, 907494, 907524, 907564, 907673, 907781, 907803, 907815, 907841, 907872, 907924, 907931, 907967, 907989, 908040, 908056, 908158, 908162,
908287, 908534, 908588, 908648, 908653, 908693, 908905, 909302, 909539, 909561, 909562, 909718, 909883, 909985, 909999, 910040, 910058, 910175, 910238, 910343, 910535, 910584, 910676, 910917, 911192,
911478, 911578, 911648, 911769, 911831, 911863, 911870, 911872, 911875, 911906, 912037, 912129, 912174, 912175, 912257, 912308, 912501, 913003, 913090, 913096, 913138, 913208, 913344, 913385, 913416,
913492, 913701, 914009, 914114, 914157, 914416, 914555, 914626, 914725, 914785, 915018, 915044, 915127, 915136, 915164, 915218, 915338, 915377, 915450, 915521, 915586, 915709, 915783, 915903, 915917,
916055, 916056, 916095, 916238, 916304, 916323, 916352, 916364, 916545, 916656, 916807, 916924, 917103, 917192, 917240, 917268, 917298, 917299, 917356, 917464, 917467, 917525, 917774, 918001, 918055,
918530, 918657, 918667, 918702, 918705, 918722, 918727, 918728, 918729, 918756, 918895, 918927, 918933, 918934, 919034, 919092, 919105, 919131, 919230, 919349, 919446, 919473, 919517, 919535, 919539,
919647, 919690, 919773, 919779, 919880, 920084, 920119, 920121, 920124, 920128, 920165, 920210, 920317, 920383, 920474, 920490, 920492, 920496, 920544, 920595, 920600, 920646, 920718, 920785, 920798,
920808, 920818, 920871, 920881, 921027, 921039, 921142, 921175, 921188, 921260, 921302, 921335, 921353, 921363, 921435, 921636, 921770, 921783, 921873, 921889, 922050, 922061, 922068, 922081, 922127,
922485, 922544, 922578, 922615, 922616, 922624, 922695, 922711, 922740, 922928, 922937, 922955, 923035, 923153, 923155, 923157, 923178, 923241, 923242, 923281, 923385, 923386, 923448, 923450, 923458,
923546, 923588, 923609, 923687, 923702, 923802, 923943, 924151, 924260, 924390, 924422, 924520, 924583, 924612, 924634, 924669, 924676, 924696, 924712, 924748, 924783, 924799, 924862, 924889, 924948,
925041, 925042, 925049, 925084, 925221, 925222, 925225, 925248, 925309, 925354, 925471, 925507, 925510, 925541, 925635, 925636, 925664, 925691, 925692, 925774, 925842, 925843, 925941, 925969, 925997,
926050, 926119, 926146, 926167, 926219, 926241, 926242, 926294, 926295, 926355, 926432, 926433, 926484, 926487, 926489, 926533, 926547, 926633, 926634, 926957, 926962, 927054, 927108, 927161, 927252,
927326, 927328, 927461, 927476, 927559, 927560, 927561, 927581, 927674, 927681, 927706, 927748, 927809, 927847, 927861, 927967, 928023, 928063, 928133, 928294, 928304, 928343, 928423, 928535, 928599,
928617, 928658, 928663, 928678, 928725, 928734, 928790, 928793, 928844, 928961, 928978, 929022, 929072, 929172, 929176, 929230, 929321, 929326, 929358, 929360, 929377, 929447, 929484, 929640, 929696,
929762, 929790, 929797, 929847, 929853, 929939, 929977, 930013, 930033, 930112, 930141, 930144, 930168, 930194, 930258, 930286, 930294, 930314, 930378, 930388, 930393, 930438, 930475, 930478, 930511,
930518, 930576, 930584, 930661, 930731, 930748, 930774, 930776, 930794, 930849, 930973, 931052, 931124, 931224, 931273, 931277, 931283, 931379, 931425, 931443, 931532, 931690, 931702, 931759, 931769,
931786, 931826, 931828, 931890, 931954, 932042, 932046, 932085, 932108, 932171, 932197, 932200, 932215, 932232, 932268, 932318, 932377, 932516, 932548, 932553, 932560, 932575, 932658, 932660, 932709,
932741, 932794, 932963, 932966, 932988, 933067, 933091, 933211, 933278, 933309, 933351, 933420, 933555, 933676, 933689, 933733, 933765, 933856, 933858, 933887, 933896, 933903, 933989, 934018, 934063,
934121, 934191, 934210, 934247, 934248, 934410, 934539, 934637, 934672, 934902, 934938, 935133, 935148, 935175, 935240, 935434, 935472, 935536, 935710, 935733, 935743, 935858, 935950, 935995, 936095,
936103, 936117, 936169, 936345, 936365, 936455, 936489, 936540, 936602, 936640, 936758, 936794, 936810, 936827, 936905, 936950, 937085, 937131, 937168, 937199, 937226, 937235, 937244, 937284, 937382,
937476, 937524, 937567, 937586, 937607, 937718, 937728, 937729, 937735, 937833, 937842, 937864, 937948, 938044, 938078, 938101, 938116, 938134, 938138, 938139, 938189, 938193, 938313, 938326, 938338,
938411, 938433, 938459, 938486, 938624, 938625, 938626, 938656, 938693, 938703, 938710, 938716, 938718, 938721, 938734, 938735, 938801, 938803, 938852, 938899, 938917, 938922, 938950, 938970, 938998,
939011, 939095, 939100, 939108, 939118, 939123, 939211, 939272, 939282, 939361, 939381, 939384, 939402, 939408, 939486, 939520, 939568, 939626, 939679, 939686, 939714, 939735, 939745, 939759, 939784,
939853, 939865, 939874, 939938, 939970, 940007, 940096, 940107, 940126, 940182, 940303, 940379, 940383, 940406, 940427, 940448, 940449, 940484, 940489, 940499, 940507, 940511, 940588, 940633, 940653,
940686, 940693, 940771, 940781, 940783, 940796, 940838, 940982, 941021, 941046, 941131, 941228, 941270, 941307, 941399, 941423, 941690, 941877, 941909, 941962, 941972, 941987, 942024, 942027, 942071,
942073, 942089, 942110, 942149, 942153, 942218, 942295, 942362, 942438, 942467, 942549, 942611, 942676, 942705, 942775, 942856, 942876, 943024, 943059, 943063, 943132, 943148, 943230, 943233, 943255,
943260, 943269, 943308, 943314, 943335, 943378, 943517, 943525, 943526, 943572, 943692, 943753, 943755, 943823, 943828, 943833, 943869, 943951, 943992, 944007, 944034, 944040, 944141, 944233, 944453,
944477, 944496, 944626, 944630, 944631, 944635, 944637, 944709, 944727, 944768, 944820, 944869, 945111, 945247, 945307, 945405, 945445, 945476, 945497, 945614, 945696, 945741, 945750, 945805, 945842,
945849, 945946, 946058, 946167, 946249, 946268, 946280, 946375, 946407, 946464, 946520, 946634, 946668, 946673, 946855, 946935, 946967, 946991, 947026, 947098, 947128, 947150, 947151, 947157, 947235,
947242, 947274, 947275, 947282, 947295, 947329, 947330, 947340, 947385, 947423, 947558, 947758, 947770, 947885, 948270, 948334, 948472, 948538, 948543, 948663, 948689, 948802, 948824, 948858, 948905,
948913, 948990, 948999, 949018, 949060, 949167, 949295, 949340, 949342, 949355, 949379, 949389, 949406, 949563, 949596, 949741, 949887, 949956, 949992, 950012, 950033, 950059, 950114, 950201, 950218,
950304, 950332, 950418, 950455, 950480, 950510, 950731, 950804, 950815, 950896, 950951, 950962, 950963, 951007, 951082, 951151, 951174, 951175, 951248, 951277, 951308, 951412, 951469, 951486, 951522,
951610, 951624, 951844, 951896, 951923, 951993, 952001, 952060, 952082, 952125, 952131, 952200, 952370, 952422, 952455, 952511, 952512, 952526, 952533, 952594, 952599, 952683
